Dimethylallyl diphosphate biosynthesis in Mixia osmundae IAM 14324

Class: Isoprenoid biosynthesis. Proteins placed by automatic annotation (unreviewed entries).

Sub-pathway: dimethylallyl diphosphate from isopentenyl diphosphate
Step 1 of 1: isopentenyl-diphosphate Delta-isomerase (EC 5.3.3.2). Genes: Mo06249 (E5Q_06249, G7E8T0)
  isopentenyl diphosphate = dimethylallyl diphosphate [RHEA:23284]
